Protoheme biosynthesis in Sulfurovum riftiae

Class: Porphyrin-containing compound metabolism. Proteins placed by automatic annotation (unreviewed entries).

Sub-pathway: protoheme from protoporphyrin-IX
Step 1 of 1: protoporphyrin ferrochelatase (EC 4.98.1.1); coproporphyrin ferrochelatase (EC 4.99.1.9). Genes: hemH (AS592_10150, A0A151CIW8)
  heme b + 2 H(+) = protoporphyrin IX + Fe(2+) [RHEA:22584]
  Fe-coproporphyrin III + 2 H(+) = coproporphyrin III + Fe(2+) [RHEA:49572]
